RNA biosynthesis > RNA polymerase II-dependent transcription > transcription elongation > SPT6-IWS1 transcription elongation complex
Salvia bowleyana, MapMan bin assignment (PLAZA 5.0)

Identifier: 15.3.5.4
Parent bin: RNA biosynthesis > RNA polymerase II-dependent transcription > transcription elongation
Child terms with annotated genes: RNA biosynthesis > RNA polymerase II-dependent transcription > transcription elongation > SPT6-IWS1 transcription elongation complex > component SPT6 (1); RNA biosynthesis > RNA polymerase II-dependent transcription > transcription elongation > SPT6-IWS1 transcription elongation complex > component IWS1 (4)

RNA biosynthesis > RNA polymerase II-dependent transcription > transcription elongation > SPT6-IWS1 transcription elongation complex > component SPT6 (1):
- SalBow6G2030

RNA biosynthesis > RNA polymerase II-dependent transcription > transcription elongation > SPT6-IWS1 transcription elongation complex > component IWS1 (4):
SalBow1G6715, SalBow6G4477, SalBow8G3553, SalBow8G3593
